# Purine metabolism - Caproicibacterium argilliputei
KEGG pathway carl00230
Organism: Caproicibacterium argilliputei (Prokaryotes > Bacteria > Clostridia > Caproicibacterium)
Projected from a reference pathway through KEGG orthologs, so not all of it need apply to this organism.
Class: Metabolism > Nucleotide metabolism

Guanine ribonucleotide biosynthesis, IMP => GDP,GTP (module M00050, complete in this genome)
1) IMP => Xanthosine 5'-phosphate. IMP + NAD+ + H2O <=> Xanthosine 5'-phosphate + NADH + H+ (R01130, EC 1.1.1.205). Catalysed by IMP dehydrogenase: PXC00_14005.
2) Xanthosine 5'-phosphate => GMP. ATP + Xanthosine 5'-phosphate + Ammonia <=> AMP + Diphosphate + GMP (R01230, EC 6.3.5.2). Catalysed by GMP synthase (glutamine-hydrolysing): guaA (PXC00_05605). Alternatively: ATP + Xanthosine 5'-phosphate + L-Glutamine + H2O <=> AMP + Diphosphate + GMP + L-Glutamate (R01231, EC 6.3.5.2). Catalysed by GMP synthase (glutamine-hydrolysing): guaA.
3) GMP <=> GDP. ATP + GMP <=> ADP + GDP (R00332, EC 2.7.4.8). Catalysed by guanylate kinase: gmk (PXC00_07310).
4) GDP <=> GTP. ATP + GDP <=> ADP + GTP (R00330, EC 2.7.4.6). Catalysed by nucleoside-diphosphate kinase: PXC00_02165.

Adenine ribonucleotide biosynthesis, IMP => ADP,ATP (module M00049, complete in this genome)
1) IMP => N6-(1,2-Dicarboxyethyl)-AMP. GTP + IMP + L-Aspartate <=> GDP + Orthophosphate + N6-(1,2-Dicarboxyethyl)-AMP (R01135, EC 6.3.4.4). Catalysed by adenylosuccinate synthase: PXC00_05600.
2) N6-(1,2-Dicarboxyethyl)-AMP => AMP. N6-(1,2-Dicarboxyethyl)-AMP <=> Fumarate + AMP (R01083, EC 4.3.2.2). Catalysed by adenylosuccinate lyase: purB (PXC00_05595).
3) AMP <=> ADP. ATP + AMP <=> 2 ADP (R00127, EC 2.7.4.3). Catalysed by adenylate kinase: PXC00_01665.
4) ADP <=> ATP. ATP + NDP <=> ADP + Nucleoside triphosphate (R00331, EC 2.7.4.6). Catalysed by nucleoside-diphosphate kinase: PXC00_02165.

De novo purine biosynthesis, PRPP + glutamine => IMP (module M00048, partly present)
1) 5-Phospho-alpha-D-ribose 1-diphosphate + L-Glutamine => 5-Phosphoribosylamine. 5-Phosphoribosylamine + Diphosphate + L-Glutamate <=> L-Glutamine + 5-Phospho-alpha-D-ribose 1-diphosphate + H2O (R01072, EC 2.4.2.14). Catalysed by amidophosphoribosyltransferase: purF (PXC00_05590).
2) 5-Phosphoribosylamine => 5'-Phosphoribosylglycinamide. ATP + 5-Phosphoribosylamine + Glycine <=> ADP + Orthophosphate + 5'-Phosphoribosylglycinamide (R04144, EC 6.3.4.13). Catalysed by phosphoribosylamine---glycine ligase: purD (PXC00_08215).
3) 5'-Phosphoribosylglycinamide => 5'-Phosphoribosyl-N-formylglycinamide. 10-Formyltetrahydrofolate + 5'-Phosphoribosylglycinamide <=> Tetrahydrofolate + 5'-Phosphoribosyl-N-formylglycinamide (R04325, EC 2.1.2.2). Catalysed by phosphoribosylglycinamide formyltransferase 1: purN (PXC00_08230).
4) 5'-Phosphoribosyl-N-formylglycinamide => 2-(Formamido)-N1-(5'-phosphoribosyl)acetamidine. ATP + 5'-Phosphoribosyl-N-formylglycinamide + L-Glutamine + H2O <=> ADP + Orthophosphate + 2-(Formamido)-N1-(5'-phosphoribosyl)acetamidine + L-Glutamate (R04463, EC 6.3.5.3). Catalysed by phosphoribosylformylglycinamidine synthase: PXC00_09085.
5) 2-(Formamido)-N1-(5'-phosphoribosyl)acetamidine => Aminoimidazole ribotide. ATP + 2-(Formamido)-N1-(5'-phosphoribosyl)acetamidine <=> ADP + Orthophosphate + Aminoimidazole ribotide (R04208, EC 6.3.3.1). Catalysed by phosphoribosylformylglycinamidine cyclo-ligase: purM (PXC00_08235).
6) Aminoimidazole ribotide => 5-Carboxyamino-1-(5-phospho-D-ribosyl)imidazole. Reaction R07404. No gene is listed for this step.
7) 5-Carboxyamino-1-(5-phospho-D-ribosyl)imidazole <=> 1-(5-Phospho-D-ribosyl)-5-amino-4-imidazolecarboxylate (R07405, EC 5.4.99.18). Catalysed by 5-(carboxyamino)imidazole ribonucleotide mutase: purE (PXC00_08240).
8) 1-(5-Phospho-D-ribosyl)-5-amino-4-imidazolecarboxylate <=> 1-(5'-Phosphoribosyl)-5-amino-4-(N-succinocarboxamide)-imidazole. ATP + 1-(5-Phospho-D-ribosyl)-5-amino-4-imidazolecarboxylate + L-Aspartate <=> ADP + Orthophosphate + 1-(5'-Phosphoribosyl)-5-amino-4-(N-succinocarboxamide)-imidazole (R04591, EC 6.3.2.6). Catalysed by phosphoribosylaminoimidazole-succinocarboxamide synthase: PXC00_05585.
9) 1-(5'-Phosphoribosyl)-5-amino-4-(N-succinocarboxamide)-imidazole <=> 1-(5'-Phosphoribosyl)-5-amino-4-imidazolecarboxamide. 1-(5'-Phosphoribosyl)-5-amino-4-(N-succinocarboxamide)-imidazole <=> Fumarate + 1-(5'-Phosphoribosyl)-5-amino-4-imidazolecarboxamide (R04559, EC 4.3.2.2). Catalysed by adenylosuccinate lyase: purB.
10) 1-(5'-Phosphoribosyl)-5-amino-4-imidazolecarboxamide => 1-(5'-Phosphoribosyl)-5-formamido-4-imidazolecarboxamide. 10-Formyltetrahydrofolate + 1-(5'-Phosphoribosyl)-5-amino-4-imidazolecarboxamide <=> Tetrahydrofolate + 1-(5'-Phosphoribosyl)-5-formamido-4-imidazolecarboxamide (R04560, EC 2.1.2.3). Catalysed by phosphoribosylaminoimidazolecarboxamide formyltransferase / IMP cyclohydrolase: PXC00_08220.
11) 1-(5'-Phosphoribosyl)-5-formamido-4-imidazolecarboxamide <=> IMP. IMP + H2O <=> 1-(5'-Phosphoribosyl)-5-formamido-4-imidazolecarboxamide (R01127, EC 3.5.4.10). Catalysed by phosphoribosylaminoimidazolecarboxamide formyltransferase / IMP cyclohydrolase: PXC00_08220; IMP cyclohydrolase: PXC00_08225.

Further reactions
* Adenosine => Inosine. Adenosine + H2O <=> Inosine + Ammonia (R01560, EC 3.5.4.4). Catalysed by adenosine deaminase: add (PXC00_04910); purine-nucleoside/S-methyl-5'-thioadenosine phosphorylase / adenosine deaminase: pgeF (PXC00_07445).
* Inosine <=> Hypoxanthine. Inosine + Orthophosphate <=> Hypoxanthine + alpha-D-Ribose 1-phosphate (R01863, EC 2.4.2.1). Catalysed by purine-nucleoside phosphorylase: PXC00_08995; purine-nucleoside/S-methyl-5'-thioadenosine phosphorylase / adenosine deaminase: pgeF.
* Guanosine <=> Guanine. Guanosine + Orthophosphate <=> Guanine + alpha-D-Ribose 1-phosphate (R02147, EC 2.4.2.1). Catalysed by purine-nucleoside phosphorylase: PXC00_08995; purine-nucleoside/S-methyl-5'-thioadenosine phosphorylase / adenosine deaminase: pgeF.
* D-Ribose 5-phosphate => 5-Phospho-alpha-D-ribose 1-diphosphate. ATP + D-Ribose 5-phosphate <=> AMP + 5-Phospho-alpha-D-ribose 1-diphosphate (R01049, EC 2.7.6.1). Catalysed by ribose-phosphate pyrophosphokinase: PXC00_00090.
* 1-(5'-Phosphoribosyl)-5-amino-4-imidazolecarboxamide <=> 5-Amino-4-imidazolecarboxyamide. 1-(5'-Phosphoribosyl)-5-amino-4-imidazolecarboxamide + Diphosphate <=> 5-Amino-4-imidazolecarboxyamide + 5-Phospho-alpha-D-ribose 1-diphosphate (R04378, EC 2.4.2.7). Catalysed by adenine phosphoribosyltransferase: PXC00_04215.
* Hypoxanthine => IMP. IMP + Diphosphate <=> Hypoxanthine + 5-Phospho-alpha-D-ribose 1-diphosphate (R01132, EC 2.4.2.8). Catalysed by hypoxanthine phosphoribosyltransferase: hpt (PXC00_04970).
* Adenine <=> Deoxyadenosine. Deoxyadenosine + Orthophosphate <=> Adenine + 2-Deoxy-D-ribose 1-phosphate (R02557, EC 2.4.2.1). Catalysed by purine-nucleoside phosphorylase: PXC00_08995.
* dAMP <=> dADP. ATP + dAMP <=> ADP + dADP (R01547, EC 2.7.4.3). Catalysed by adenylate kinase: PXC00_01665.
* dADP <=> dATP. ATP + dADP <=> ADP + dATP (R01137, EC 2.7.4.6). Catalysed by nucleoside-diphosphate kinase: PXC00_02165.
* Deoxyadenosine => Deoxyinosine. Deoxyadenosine + H2O <=> Deoxyinosine + Ammonia (R02556, EC 3.5.4.4). Catalysed by adenosine deaminase: add.
* Deoxyinosine <=> Hypoxanthine. Deoxyinosine + Orthophosphate <=> Hypoxanthine + 2-Deoxy-D-ribose 1-phosphate (R02748, EC 2.4.2.1). Catalysed by purine-nucleoside phosphorylase: PXC00_08995.
* AMP <=> Adenine. AMP + Diphosphate <=> Adenine + 5-Phospho-alpha-D-ribose 1-diphosphate (R00190, EC 2.4.2.7). Catalysed by adenine phosphoribosyltransferase: PXC00_04215.
* Adenosine <=> Adenine. Adenosine + Orthophosphate <=> Adenine + alpha-D-Ribose 1-phosphate (R01561, EC 2.4.2.1). Catalysed by purine-nucleoside phosphorylase: PXC00_08995; purine-nucleoside/S-methyl-5'-thioadenosine phosphorylase / adenosine deaminase: pgeF.
* Xanthine => Xanthosine 5'-phosphate. Xanthosine 5'-phosphate + Diphosphate <=> Xanthine + 5-Phospho-alpha-D-ribose 1-diphosphate (R02142, EC 2.4.2.8). Catalysed by hypoxanthine phosphoribosyltransferase: hpt.
* Xanthosine <=> Xanthine. Xanthosine + Orthophosphate <=> Xanthine + alpha-D-Ribose 1-phosphate (R02297, EC 2.4.2.1). Catalysed by purine-nucleoside phosphorylase: PXC00_08995.
* ATP => 3',5'-Cyclic AMP. ATP <=> 3',5'-Cyclic AMP + Diphosphate (R00089, EC 4.6.1.1). Catalysed by adenylate cyclase: PXC00_12665.
* ATP => dATP. ATP + Formate <=> dATP + CO2 + H2O (R11634, EC 1.1.98.6). Catalysed by ribonucleoside-triphosphate reductase (formate): PXC00_00215.
* Guanine => GMP. GMP + Diphosphate <=> Guanine + 5-Phospho-alpha-D-ribose 1-diphosphate (R01229, EC 2.4.2.8). Catalysed by hypoxanthine phosphoribosyltransferase: hpt.
* dGDP <=> dGTP. ATP + dGDP <=> ADP + dGTP (R01857, EC 2.7.4.6). Catalysed by nucleoside-diphosphate kinase: PXC00_02165.
* dGTP => dGMP. dGTP + H2O <=> dGMP + Diphosphate (R01855, EC 3.6.1.-). Catalysed by XTP/dITP diphosphohydrolase: PXC00_06005.
* dGMP <=> dGDP. ATP + dGMP <=> ADP + dGDP (R02090, EC 2.7.4.8). Catalysed by guanylate kinase: gmk.
* N6-Succino-2-amino-2'-deoxyadenylate => dZMP. N6-Succino-2-amino-2'-deoxyadenylate <=> dZMP + Fumarate (R12851, EC 4.3.2.2). Catalysed by adenylosuccinate lyase: purB.
* dZMP => dZDP. dZMP + ATP <=> dZDP + ADP (R12852, EC 2.7.4.8). Catalysed by guanylate kinase: gmk.
* dZDP => dZTP. dZDP + ATP <=> dZTP + ADP (R12853, EC 2.7.4.6). Catalysed by nucleoside-diphosphate kinase: PXC00_02165.
* Deoxyguanosine <=> Guanine. Deoxyguanosine + Orthophosphate <=> Guanine + 2-Deoxy-D-ribose 1-phosphate (R01969, EC 2.4.2.1). Catalysed by purine-nucleoside phosphorylase: PXC00_08995.
* dGTP => Deoxyguanosine. dGTP + H2O <=> Deoxyguanosine + Triphosphate (R01856, EC 3.1.5.1). Catalysed by dGTPase: PXC00_08150.
* GTP => Guanosine 3'-diphosphate 5'-triphosphate. ATP + GTP <=> AMP + Guanosine 3'-diphosphate 5'-triphosphate (R00429, EC 2.7.6.5). Catalysed by GTP diphosphokinase / guanosine-3',5'-bis(diphosphate) 3'-diphosphatase: PXC00_09280.
* Guanosine 3'-diphosphate 5'-triphosphate <=> Guanosine 3',5'-bis(diphosphate). Guanosine 3'-diphosphate 5'-triphosphate + H2O <=> Guanosine 3',5'-bis(diphosphate) + Orthophosphate (R03409, EC 3.6.1.11, 3.6.1.40). Catalysed by exopolyphosphatase / guanosine-5'-triphosphate,3'-diphosphate pyrophosphatase: PXC00_08765.
* Guanosine 3',5'-bis(diphosphate) <=> GDP. Guanosine 3',5'-bis(diphosphate) + H2O <=> GDP + Diphosphate (R00336, EC 3.1.7.2). Catalysed by GTP diphosphokinase / guanosine-3',5'-bis(diphosphate) 3'-diphosphatase: PXC00_09280.
* GTP => 3',5'-Cyclic GMP. GTP <=> 3',5'-Cyclic GMP + Diphosphate (R00434, EC 4.6.1.1). Catalysed by adenylate cyclase: PXC00_12665.
* GTP => dGTP. GTP + Formate <=> dGTP + CO2 + H2O (R11633, EC 1.1.98.6). Catalysed by ribonucleoside-triphosphate reductase (formate): PXC00_00215.
* IDP <=> ITP. ATP + IDP <=> ADP + ITP (R00722, EC 2.7.4.6). Catalysed by nucleoside-diphosphate kinase: PXC00_02165.
* ITP => IMP. ITP + H2O <=> IMP + Diphosphate (R00720, EC 3.6.1.66). Catalysed by XTP/dITP diphosphohydrolase: PXC00_06005.
* ADP-ribose => D-Ribose 5-phosphate. ADP-ribose + H2O <=> AMP + D-Ribose 5-phosphate (R01054, EC 3.6.1.13, 3.6.1.-). Catalysed by ADP-ribose diphosphatase: PXC00_00060.
* alpha-D-Ribose 1-phosphate <=> D-Ribose 5-phosphate (R01057, EC 5.4.2.2, 5.4.2.7). Catalysed by phosphoglucomutase: PXC00_13665, PXC00_01940; phosphopentomutase: PXC00_10825.
* XTP => Xanthosine 5'-phosphate. XTP + H2O <=> Xanthosine 5'-phosphate + Diphosphate (R02720, EC 3.6.1.66). Catalysed by XTP/dITP diphosphohydrolase: PXC00_06005.
* dIDP <=> dITP. ATP + dIDP <=> ADP + dITP (R03530, EC 2.7.4.6). Catalysed by nucleoside-diphosphate kinase: PXC00_02165.
* dITP => 2'-Deoxyinosine 5'-phosphate. dITP + H2O <=> 2'-Deoxyinosine 5'-phosphate + Diphosphate (R03531, EC 3.6.1.66). Catalysed by XTP/dITP diphosphohydrolase: PXC00_06005.
* 2',3'-Cyclic AMP => 3'-AMP. 2',3'-Cyclic AMP + H2O <=> 3'-AMP (R03537, EC 3.1.4.16). Catalysed by 2',3'-cyclic-nucleotide 2'-phosphodiesterase: PXC00_12410.
* 2',3'-Cyclic GMP => Guanosine 3'-phosphate. 2',3'-Cyclic GMP + H2O <=> Guanosine 3'-phosphate (R05135, EC 3.1.4.16). Catalysed by 2',3'-cyclic-nucleotide 2'-phosphodiesterase: PXC00_12410.
* Sulfate => Adenylyl sulfate. ATP + Sulfate <=> Diphosphate + Adenylyl sulfate (R00529, EC 2.7.7.4). Catalysed by sulfate adenylyltransferase subunit 1: PXC00_10950; sulfate adenylyltransferase subunit 2: cysD (PXC00_10955).

Compounds on the reference map, across all species
ATP; ADP; CO2; Ammonia; AMP; GDP; Glycine; DNA; GTP; RNA; Glyoxylate; 3'-Phosphoadenylyl sulfate; Adenosine 3',5'-bisphosphate; Sulfate; L-Glutamine; ITP; Urea; IDP; D-Ribose 5-phosphate; 5-Phospho-alpha-D-ribose 1-diphosphate; IMP; dATP; GMP; Adenine; Carbamoyl phosphate; dADP; Oxalate; Adenosine; Adenylyl sulfate; Guanine; Hypoxanthine; dGTP; HCO3-; Inosine; ADP-ribose; Deoxyguanosine; dAMP; dGDP; dGMP; Urate; Xanthine; Guanosine; Allantoate; Deoxyadenosine; 3',5'-Cyclic AMP; (S)-Ureidoglycolate; alpha-D-Ribose 1-phosphate; Xanthosine 5'-phosphate; XTP; Oxalureate; 3',5'-Cyclic GMP; Guanosine 3',5'-bis(diphosphate); P1,P4-Bis(5'-adenosyl)tetraphosphate; P1,P4-Bis(5'-guanosyl) tetraphosphate; dIDP; dITP; 3'-AMP; Oxamate; Xanthosine; (S)-Ureidoglycine; (R)(-)-Allantoin; (S)-Allantoin; 2',3'-Cyclic AMP; N-Formiminoglycine; 5-Phosphoribosylamine; Aminoimidazole ribotide; Adenosine tetraphosphate; Inosine 5'-tetraphosphate; N6-(1,2-Dicarboxyethyl)-AMP; 5'-Phosphoribosylglycinamide; 5-Amino-4-imidazolecarboxyamide; 5'-Phosphoribosyl-N-formylglycinamide; P1,P4-Bis(5'-xanthosyl) tetraphosphate; Guanosine 3'-diphosphate 5'-triphosphate; 2-(Formamido)-N1-(5'-phosphoribosyl)acetamidine; 1-(5'-Phosphoribosyl)-5-amino-4-imidazolecarboxamide; 1-(5'-Phosphoribosyl)-5-formamido-4-imidazolecarboxamide; 1-(5-Phospho-D-ribosyl)-5-amino-4-imidazolecarboxylate; 1-(5'-Phosphoribosyl)-5-amino-4-(N-succinocarboxamide)-imidazole; 5-Aminoimidazole; Deoxyinosine; Urate-3-ribonucleoside; 5-Ureido-4-imidazole carboxylate; 5-Amino-4-imidazole carboxylate; Acetyl adenylate; Guanosine 3'-phosphate; 2',3'-Cyclic GMP; Imidazolone; 2'-Deoxyinosine 5'-phosphate; P1,P3-Bis(5'-adenosyl) triphosphate; 5'-Benzoylphosphoadenosine; 5'-Butyrylphosphoinosine; 5-Hydroxyisourate; 5-Hydroxy-2-oxo-4-ureido-2,5-dihydro-1H-imidazole-5-carboxylate; 5-Carboxyamino-1-(5-phospho-D-ribosyl)imidazole; N6-Succino-2-amino-2'-deoxyadenylate; dZMP; dZDP; dZTP; 8-Hydroxyadenine; 2,8-Dihydroxyadenine

Modules complete in this genome
* Adenine ribonucleotide biosynthesis, IMP => ADP,ATP (M00049)
* Guanine ribonucleotide biosynthesis, IMP => GDP,GTP (M00050)
* PRPP biosynthesis, ribose-5P => PRPP (M00005)

Related pathways
* Pentose phosphate pathway; Arginine biosynthesis; Alanine, aspartate and glutamate metabolism; Glycine, serine and threonine metabolism; Histidine metabolism; Glyoxylate and dicarboxylate metabolism; Thiamine metabolism; Riboflavin metabolism; Folate biosynthesis
